Organism: Dioscorea dumetorum
Source: MapMan bin assignment (PLAZA 5.0)

Genes assigned to this bin (2):
- DDU274G0227
- DDU275G0006

MapMan bin: Amino acid metabolism > biosynthesis > serine family > non-photorespiratory serine > phosphoserine aminotransferase
Identifier: 4.1.4.1.2
Parent bin: Amino acid metabolism > biosynthesis > serine family > non-photorespiratory serine
